Clusters of the STRING functional association network
Organism: Alteromonas macleodii

Mixed, incl. Protease binding, and mRNA processing: sspA, sspB, rnt, AMN11598.1, AMN11729.1, hflD, mnmA, AMN12269.1, lpxH, AMN12271.1, yqiK, pcnB
Mixed, incl. mRNA processing, and Regulation of protein catabolic process: sspA, sspB, AMN11729.1, hflD, mnmA, pcnB
Mixed, incl. NUDIX domain, and Methyltransferase complex: rsmC, trmB, AMN10323.1, mutY, AMN10325.1
Mixed, incl. EF-hand domain pair, and Peptidyl-prolyl cis-trans isomerase, FKBP-type, N-terminal: AMN10407.1, AMN10697.1, apaH, AMN10836.1, srmB, AMN10907.1, AMN10908.1, cca, AMN10910.1, AMN10911.1, AMN13769.1, AMN11891.1, AMN12373.1, AMN12988.1, fklB, AMN13117.1, AMN13573.1
Mixed, incl. EF-hand domain pair, and Peptidyl-prolyl cis-trans isomerase, FKBP-type, N-terminal: AMN10407.1, AMN10697.1, apaH, AMN10836.1, AMN13769.1, AMN11891.1, AMN12373.1, AMN12988.1, fklB, AMN13117.1, AMN13573.1
EF-hand domain pair, and Peptidyl-prolyl cis-trans isomerase, FKBP-type, N-terminal: apaH, AMN11891.1, AMN12988.1, fklB, AMN13117.1
Mixed, incl. WD40 repeat, and Poly A polymerase head domain: srmB, AMN10907.1, AMN10908.1, cca, AMN10910.1, AMN10911.1
Mixed, incl. Sigma factor PP2C-like phosphatases, and Translation initiation factor activity: AMN11451.1, AMN11452.1, AMN11453.1, AMN11454.1, AMN11455.1, AMN11456.1, AMN11457.1
Mixed, incl. Pseudouridine synthase, RsuA/RluB/E/F, and Chromosome segregation: yciI, AMN11336.1, AMN11337.1, AMN13776.1, scpB, AMN11339.1, lnt, AMN11375.1, ybeY, ybeZ, miaB, AMN11380.1, AMN11665.1, AMN11666.1, AMN11734.1, AMN11816.1, cmk, AMN12278.1, engA, AMN12757.1, AMN12759.1, AMN12760.1, prmA
Mixed, incl. Pseudouridine synthase, RsuA/RluB/E/F, and Sister chromatid cohesion: yciI, AMN11336.1, AMN11337.1, AMN13776.1, scpB, AMN11339.1, AMN11665.1, AMN11666.1, AMN11734.1, AMN11816.1, cmk, engA
Mixed, incl. Pseudouridine synthase, RsuA/RluB/E/F, and Chromosome partition: AMN13776.1, scpB, AMN11339.1, AMN11734.1, AMN11816.1, cmk, engA
Mixed, incl. AAA domain, and Methylthiotransferase: lnt, AMN11375.1, ybeY, ybeZ, miaB, AMN12278.1
Mixed, incl. Cell division, and Aminoglycan metabolic process: AMN10245.1, mpl, AMN10419.1, mrcB, AMN10458.1, grxC, AMN10487.1, AMN10488.1, AMN10489.1, alr, AMN10589.1, AMN10590.1, pcm, ftsB, AMN10598.1, AMN11090.1, AMN13804.1, rlpA, mrdB, mrdA, AMN11879.1, crcB, AMN11993.1, lolA, AMN11995.1, lrp, ald, AMN12265.1, AMN12267.1, AMN12458.1, lspA, ribF, mviN, AMN12723.1, ftsZ, ftsA, ftsQ, ddl, murC, murG, ftsW, murD, mraY, murF, murE, ftsI, ftsL, rsmH, mraZ, AMN12853.1, ftsN, AMN13263.1, ftsE, AMN13266.1, AMN13368.1, AMN13941.1
Mixed, incl. Aminoglycan metabolic process, and Peptidase M23: AMN10245.1, mpl, AMN10419.1, mrcB, AMN10458.1, grxC, AMN10487.1, AMN10488.1, AMN10489.1, AMN10589.1, AMN10590.1, pcm, ftsB, AMN13804.1, rlpA, mrdB, mrdA, AMN11879.1, AMN12265.1, AMN12458.1, lspA, ribF, mviN, AMN12723.1, ftsZ, ftsA, ftsQ, ddl, murC, murG, ftsW, murD, mraY, murF, murE, ftsI, ftsL, rsmH, mraZ, AMN12853.1, ftsN, AMN13263.1, ftsE, AMN13266.1, AMN13368.1, AMN13941.1
Aminoglycan metabolic process, and Cell division site: AMN10245.1, mpl, AMN10419.1, mrcB, AMN10458.1, ftsB, AMN13804.1, rlpA, mrdB, mrdA, AMN12265.1, AMN12458.1, lspA, ribF, mviN, ftsZ, ftsA, ftsQ, ddl, murC, murG, ftsW, murD, mraY, murF, murE, ftsI, ftsL, rsmH, mraZ, AMN12853.1, ftsN, AMN13263.1, ftsE, AMN13266.1, AMN13368.1
Aminoglycan metabolic process, and Cell division site: mpl, AMN10419.1, mrcB, AMN10458.1, ftsB, AMN13804.1, rlpA, mrdB, mrdA, AMN12265.1, ftsZ, ftsA, ftsQ, ddl, murC, murG, ftsW, murD, mraY, murF, murE, ftsI, ftsL, rsmH, mraZ, AMN12853.1, ftsN, AMN13263.1, ftsE, AMN13266.1, AMN13368.1
Cell wall biogenesis/degradation, and Cell division site: mpl, AMN10419.1, mrcB, AMN10458.1, ftsB, AMN13804.1, rlpA, mrdB, mrdA, ftsZ, ftsA, ftsQ, ddl, murC, murG, ftsW, murD, mraY, murF, murE, ftsI, ftsL, rsmH, mraZ, ftsN, AMN13368.1
Reproduction, and Vancomycin resistance: ftsB, ftsZ, ftsA, ftsQ, ddl, murC, murG, ftsW, murD, mraY, murF, murE, ftsI, ftsL, rsmH, mraZ
Peptidoglycan synthesis: ftsZ, ftsA, ddl, murC, murG, ftsW, murD, mraY, murF, murE, ftsI
Vancomycin resistance, and Mur ligase, C-terminal: murC, murG, murD, mraY, murF
Serine-type D-Ala-D-Ala carboxypeptidase activity, and Cell cycle protein: mrcB, AMN10458.1, AMN13804.1, rlpA, mrdB, mrdA
Riboflavin metabolism, and Polysaccharide biosynthesis C-terminal domain: AMN10245.1, AMN12458.1, lspA, ribF, mviN
Peptidase M23, and Glutaredoxin subgroup: grxC, AMN10487.1, AMN10488.1, AMN10489.1, AMN11879.1, AMN12723.1, AMN13941.1
